Organism: Chondrus crispus
Source: MapMan bin assignment (Mercator4 X4, Ensembl Plants 39)

Methyltransferase (1):
- CHC_T00003310001 (hypothetical protein)

MapMan bin: Protein modification > protein repair
Identifier: 18.15
Parent bin: Protein modification
Child terms with annotated genes: Protein modification > protein repair > protein-L-isoaspartate methyltransferase (1)
